Organism: Sinanaerobacter chloroacetimidivorans. Proteins placed by automatic annotation (unreviewed entries).

Sub-pathway: (S)-dihydroorotate from bicarbonate
Step 1 of 3: carbamoyl-phosphate synthase (glutamine-hydrolyzing) (EC 6.3.5.5); glutaminase (EC 3.5.1.2). Genes: carA (KCX82_17540, A0A8J8B2D5)
  hydrogencarbonate + L-glutamine + 2 ATP + H2O = carbamoyl phosphate + L-glutamate + 2 ADP + phosphate + 2 H(+) [RHEA:18633]
  L-glutamine + H2O = L-glutamate + NH4(+) [RHEA:15889]
Step 1 of 3: carbamoyl-phosphate synthase (glutamine-hydrolyzing) (EC 6.3.5.5); carbamoyl-phosphate synthase (ammonia) (EC 6.3.4.16). Genes: carB (KCX82_17545, A0A8J8B2U8)
  hydrogencarbonate + L-glutamine + 2 ATP + H2O = carbamoyl phosphate + L-glutamate + 2 ADP + phosphate + 2 H(+) [RHEA:18633]
  hydrogencarbonate + NH4(+) + 2 ATP = carbamoyl phosphate + 2 ADP + phosphate + 2 H(+) [RHEA:18029]
Step 2 of 3: aspartate carbamoyltransferase (EC 2.1.3.2). Genes: pyrB (KCX82_12895, A0A8J8B2I3)
  carbamoyl phosphate + L-aspartate = N-carbamoyl-L-aspartate + phosphate + H(+) [RHEA:20013]

Sub-pathway: orotate from (S)-dihydroorotate (NAD(+) route)
Step 1 of 1: dihydroorotate dehydrogenase (NAD(+)) (EC 1.3.1.14). Genes: pyrD (KCX82_12920, A0A8J7W485)
  (S)-dihydroorotate + NAD(+) = orotate + NADH + H(+) [RHEA:13513]
  (S)-dihydroorotate + A = orotate + AH2 [RHEA:18073]

Sub-pathway: UMP from orotate
Step 1 of 2: orotate phosphoribosyltransferase (EC 2.4.2.10). Genes: pyrE (KCX82_12925, A0A8J7W0Z7)
  orotidine 5'-phosphate + diphosphate = orotate + 5-phospho-alpha-D-ribose 1-diphosphate [RHEA:10380]
Step 2 of 2: orotidine-5'-phosphate decarboxylase (EC 4.1.1.23). Genes: pyrF (KCX82_12910, A0A8J7W0Y0)
  orotidine 5'-phosphate + H(+) = UMP + CO2 [RHEA:11596]

Not placed at a step:
Other members. Genes: pyrK (KCX82_12915, A0A8J7W3Y3)

Pathway: UMP biosynthesis via de novo pathway (pyrimidine metabolism) in Sinanaerobacter chloroacetimidivorans.
